A KEGG organism pathway
Organism: Spiroplasma eriocheiris (Prokaryotes > Bacteria > Mycoplasmatota > Spiroplasma)
The steps and any description are KEGG's general ones. This genome's genes are matched to them by orthology.

## Reactions
* Enzyme N6-(dihydrolipoyl)lysine => Enzyme N6-(lipoyl)lysine. Enzyme N6-(dihydrolipoyl)lysine + NAD+ <=> Enzyme N6-(lipoyl)lysine + NADH + H+ (R07618, EC 1.8.1.4). Catalysed by dihydrolipoyl dehydrogenase: pdhD (SERIO_v1c03440).

The pathway described above: Valine, leucine and isoleucine degradation - Spiroplasma eriocheiris
KEGG pathway seri00280
Class: Metabolism > Amino acid metabolism
